Organism: Starkeya nomas. Proteins placed by automatic annotation (unreviewed entries).

Member: cellulose synthase (UDP-forming) (EC 2.4.1.12). Genes: bcsA (STARVERO_02526, A0A5S9P898)
  [(1->4)-beta-D-glucosyl](n) + UDP-alpha-D-glucose = [(1->4)-beta-D-glucosyl](n+1) + UDP + H(+) [RHEA:19929]
Other members. Genes: STARVERO_02527 (A0A5S9P883)

Pathway: bacterial cellulose biosynthesis (glycan metabolism) in Starkeya nomas.
